Organism: Vitis vinifera

Inferred computationally, by protein orthology, from the curated rice pathway; names of forms and residue numbers follow that pathway's proteins.

Steps in order:

(1) glutamate-1-semialdehyde 2,1-aminomutase
Inputs: glutamate-1-semialdehyde
Outputs: 5-amino-levulinate
Compartment: plastid stroma
Catalysed by: Vitvi17g00074, glutamate-1-semialdehyde 2,1-aminomutase activity (EC 5.4.3.8)
Where:
  glutamate-1-semialdehyde = (S)-4-amino-5-oxopentanoic acid
  5-amino-levulinate = 5-ammoniolevulinate
Followed by: step 2

(2) porphobilinogen synthase
Inputs: 2 5-amino-levulinate
Outputs: PBG + 2 H2O
Compartment: plastid stroma
Catalysed by: Vitvi18g00261, porphobilinogen synthase activity (EC 4.2.1.24)
Where:
  PBG = porphobilinogen(1-)
Followed by: step 3

(3) hydroxymethylbilane synthase
Inputs: 4 PBG + H2O
Outputs: 4 NH3 + HMBL
Compartment: plastid stroma
Catalysed by: Vitvi04g02288, hydroxymethylbilane synthase activity (EC 2.5.1.61)
Where:
  HMBL = preuroporphyrinogen(8-)
Followed by: step 4

(4) uroporphyrinogen-III synthase
Inputs: HMBL
Outputs: H2O + uroporphyrinogen-III
Compartment: plastid stroma
Catalysed by: Vitvi18g00835, uroporphyrinogen-III synthase activity (EC 4.2.1.75)

Genes (4): Vitvi04g02288, Vitvi17g00074, Vitvi18g00261, Vitvi18g00835

Pathway: Tetrapyrrole biosynthesis I
Plant Reactome R-VVN-4827054; GO: tetrapyrrole biosynthetic process (GO:0033014)

Parent pathway: Cofactor biosyntheses